ITGAE
Organism: Macaca mulatta

Ligands in cell-cell communication lists:
CDH1: listed by ConnectomeDB2025; inferred from the human pair; PMID 12434297, 7969453, 9233649, 9425167